Organism: Onychorhynchus coronatus. Proteins placed by automatic annotation (unreviewed entries).

Member: tetrahydrofolate synthase (EC 6.3.2.17). Genes: Fpgs (ONYCOR_R11120, A0A7K5ZUQ7)
  (6S)-5,6,7,8-tetrahydrofolyl-(gamma-L-Glu)(n) + L-glutamate + ATP = (6S)-5,6,7,8-tetrahydrofolyl-(gamma-L-Glu)(n+1) + ADP + phosphate + H(+) [RHEA:10580]

Pathway: tetrahydrofolylpolyglutamate biosynthesis (cofactor biosynthesis) in Onychorhynchus coronatus.
